23S rRNA modification in Sphaerotilus sulfidivorans D-507

Genome GCF_008329925.1 (Betaproteobacteria); 8 of 12 orthologous groups present.

- RlmE, 23S rRNA U2552 (ribose-2'-O)-methylase RlmE/FtsJ (COG0293; EC 2.1.1.166): EWH46_RS05395 (WP_149503012.1, 226 aa)
- RlmH, 23S rRNA pseudoU1915 N3-methylase RlmH (COG1576; EC 2.1.1.177): EWH46_RS09750 (WP_037478939.1, 156 aa)
- RlmJ, 23S rRNA A2030 N6-methylase RlmJ (COG2961; EC 2.1.1.266): EWH46_RS06520 (WP_149503196.1, 285 aa)
- RlmK, 23S rRNA G2069 N7-methylase RlmK or C1962 C5-methylase RlmI (COG1092; EC 2.1.1.264): EWH46_RS17215 (WP_149504953.1, 313 aa), EWH46_RS17260 (WP_149504962.1, 393 aa)
- RlmL, 23S rRNA G2445 N2-methylase RlmL (COG0116; EC 2.1.1.173): EWH46_RS17520 (WP_149505009.1, 432 aa)
- RlmN, 23S rRNA A2503 and tRNA A37 adenine C2-methylase RlmN (COG0820; EC 2.1.1.192): EWH46_RS06750 (WP_149503239.1, 381 aa), EWH46_RS10005 (WP_149503773.1, 357 aa)
- RlhA, 23S rRNA C2501 and tRNA U34 5'-hydroxylation protein RlhA/YrrN/YrrO (COG0826): EWH46_RS08775 (WP_149503572.1, 668 aa), EWH46_RS11315 (WP_256365850.1, 460 aa)
- RluA, 23S rRNA- or tRNA-specific pseudouridine synthase RluA (COG0564; EC 5.4.99.28;EC 5.4.99.29): EWH46_RS06730 (WP_244954456.1, 330 aa), EWH46_RS10995 (WP_219340818.1, 214 aa), EWH46_RS14365 (WP_149505334.1, 328 aa), EWH46_RS17430 (WP_244954364.1, 322 aa), EWH46_RS19725 (WP_244954571.1, 269 aa)
Not found in this genome: RlmF (COG3129), RlmM (COG2933), MrnC (COG1939), YhaM (COG3481)
